Organism: Pisum sativum
Source: MapMan bin assignment (PLAZA 5.0)

Genes assigned to this bin (1):
- Psat4g164640

MapMan bin: Protein homeostasis > ubiquitin-proteasome system > 26S proteasome > 19S regulatory particle > ATPase components > regulatory component RPT1
Identifier: 19.2.5.2.1.1
Parent bin: Protein homeostasis > ubiquitin-proteasome system > 26S proteasome > 19S regulatory particle > ATPase components
